Fatty acid biosynthesis in Effusibacillus lacus

Class: Lipid metabolism. Proteins placed by automatic annotation (unreviewed entries).

Member: beta-ketoacyl-[acyl-carrier-protein] synthase III (EC 2.3.1.180); branched-chain beta-ketoacyl-[acyl-carrier-protein] synthase (EC 2.3.1.300). Genes: fabH (EFBL_2030, A0A292YNR2)
  malonyl-[ACP] + acetyl-CoA + H(+) = 3-oxobutanoyl-[ACP] + CO2 + CoA [RHEA:12080]
  2-methylpropanoyl-CoA + malonyl-[ACP] + H(+) = 4-methyl-3-oxopentanoyl-[ACP] + CO2 + CoA [RHEA:42268]
  3-methylbutanoyl-CoA + malonyl-[ACP] + H(+) = 5-methyl-3-oxohexanoyl-[ACP] + CO2 + CoA [RHEA:42272]
  (2S)-2-methylbutanoyl-CoA + malonyl-[ACP] + H(+) = (4S)-4-methyl-3-oxohexanoyl-[ACP] + CO2 + CoA [RHEA:42276]
Member: 3-oxoacyl-[acyl-carrier-protein] reductase (EC 1.1.1.100). Genes: EFBL_2028 (A0A292YNB5), EFBL_2397 (A0A292YNI9)
  a (3R)-hydroxyacyl-[ACP] + NADP(+) = a 3-oxoacyl-[ACP] + NADPH + H(+) [RHEA:17397]
Member: beta-ketoacyl-[acyl-carrier-protein] synthase I (EC 2.3.1.41); beta-ketoacyl-[acyl-carrier-protein] synthase II (EC 2.3.1.179). Genes: EFBL_2026 (A0A292YNC4)
  a fatty acyl-[ACP] + malonyl-[ACP] + H(+) = a 3-oxoacyl-[ACP] + holo-[ACP] + CO2 [RHEA:22836]
  (9Z)-hexadecenoyl-[ACP] + malonyl-[ACP] + H(+) = 3-oxo-(11Z)-octadecenoyl-[ACP] + holo-[ACP] + CO2 [RHEA:55040]
Other members. Genes: acpP (EFBL_2027, A0A292YPJ2), EFBL_2551 (A0A292YPS6)
